A KEGG organism pathway
Organism: Acinetobacter baylyi (Prokaryotes > Bacteria > other Gammaproteobacteria > Acinetobacter)
The steps and any description are KEGG's general ones. This genome's genes are matched to them by orthology.

[Genes]
  folA (ACIAD0514): dihydrofolate reductase [K00287; EC 1.5.1.3]
  metH (ACIAD1045): 5-methyltetrahydrofolate--homocysteine methyltransferase [K00548; EC 2.1.1.13]
  thyA (ACIAD0515): thymidylate synthase [K00560; EC 2.1.1.45]
  glyA (ACIAD2255): glycine hydroxymethyltransferase [K00600; EC 2.1.2.1]
  ACIAD1116: 5-formyltetrahydrofolate cyclo-ligase [K01934; EC 6.3.3.2]

The pathway described above: Folate transport and metabolism - Acinetobacter baylyi
KEGG pathway aci04981
Class: Organismal Systems > Digestive system
